# Phosphotransferase system (PTS) - Novosphingobium humi
KEGG pathway nhum02060
Organism: Novosphingobium humi (Prokaryotes > Bacteria > Alphaproteobacteria > Novosphingobium)
The steps and any description are KEGG's general ones. This genome's genes are matched to them by orthology.
Only part of this genome's gene assignments is listed here.
Class: Environmental Information Processing > Membrane transport

Interactions and regulation (reference wiring, genes placed by orthology)
  D-Mannose is linked to PQ457_07130 [manXa] (relation type not given).
  PQ457_07130 [manXa] is linked to D-Mannose 6-phosphate (relation type not given).
  ptsP activates PQ457_20000 [fruA] by phosphorylation.
  pfkB is linked to beta-D-Fructose 1,6-bisphosphate (relation type not given).
  N-Acetyl-D-glucosamine is linked to nagE (relation type not given).
  nagE is linked to N-Acetyl-D-glucosamine 6-phosphate (relation type not given).

Genes
  pfkB (PQ457_20005): 1-phosphofructokinase [K00882; EC 2.7.1.56]
  PQ457_20000: fructose-specific PTS transporter subunit EIIC [K02770; EC 2.7.1.202]
  PQ457_07130: PTS sugar transporter subunit IIA [K02793; EC 2.7.1.191]
  nagE (PQ457_16280): N-acetylglucosamine-specific PTS transporter subunit IIBC [K02804; EC 2.7.1.193]
  ptsP (PQ457_14320): phosphoenolpyruvate--protein phosphotransferase [K08484; EC 2.7.3.9]
  ptsP (PQ457_16275): phosphoenolpyruvate--protein phosphotransferase [K23993; EC 2.7.3.9, 2.7.1.202]
  ptsP (PQ457_20010): phosphoenolpyruvate--protein phosphotransferase [K23993; EC 2.7.3.9, 2.7.1.202]
